# Terpenoid backbone biosynthesis - Thiothrix lacustris
KEGG pathway tlc00900
Organism: Thiothrix lacustris (Prokaryotes > Bacteria > other Gammaproteobacteria > Thiothrix)
Derived from the reference map by orthology, which does not show that the pathway is active here.
Class: Metabolism > Metabolism of terpenoids and polyketides

C5 isoprenoid biosynthesis, non-mevalonate pathway (module M00096, complete in this genome)
1. D-Glyceraldehyde 3-phosphate + Pyruvate <=> 1-Deoxy-D-xylulose 5-phosphate. Pyruvate + D-Glyceraldehyde 3-phosphate <=> 1-Deoxy-D-xylulose 5-phosphate + CO2 (R05636, EC 2.2.1.7). Catalysed by 1-deoxy-D-xylulose-5-phosphate synthase: dxs (RCF98_12520).
2. 1-Deoxy-D-xylulose 5-phosphate => 2-C-Methyl-D-erythritol 4-phosphate. 2-C-Methyl-D-erythritol 4-phosphate + NADP+ <=> 1-Deoxy-D-xylulose 5-phosphate + NADPH + H+ (R05688, EC 1.1.1.267). Catalysed by 1-deoxy-D-xylulose-5-phosphate reductoisomerase: ispC (RCF98_14035).
3. 2-C-Methyl-D-erythritol 4-phosphate => 4-(Cytidine 5'-diphospho)-2-C-methyl-D-erythritol. 2-C-Methyl-D-erythritol 4-phosphate + CTP <=> 4-(Cytidine 5'-diphospho)-2-C-methyl-D-erythritol + Diphosphate (R05633, EC 2.7.7.60). Catalysed by 2-C-methyl-D-erythritol 4-phosphate cytidylyltransferase: ispD (RCF98_14635).
4. 4-(Cytidine 5'-diphospho)-2-C-methyl-D-erythritol => 2-Phospho-4-(cytidine 5'-diphospho)-2-C-methyl-D-erythritol. 4-(Cytidine 5'-diphospho)-2-C-methyl-D-erythritol + ATP <=> 2-Phospho-4-(cytidine 5'-diphospho)-2-C-methyl-D-erythritol + ADP (R05634, EC 2.7.1.148). Catalysed by 4-diphosphocytidyl-2-C-methyl-D-erythritol kinase: ispE (RCF98_01875).
5. 2-Phospho-4-(cytidine 5'-diphospho)-2-C-methyl-D-erythritol => 2-C-Methyl-D-erythritol 2,4-cyclodiphosphate. 2-Phospho-4-(cytidine 5'-diphospho)-2-C-methyl-D-erythritol <=> 2-C-Methyl-D-erythritol 2,4-cyclodiphosphate + CMP (R05637, EC 4.6.1.12). Catalysed by 2-C-methyl-D-erythritol 2,4-cyclodiphosphate synthase: ispF (RCF98_00785).
6. 2-C-Methyl-D-erythritol 2,4-cyclodiphosphate => 1-Hydroxy-2-methyl-2-butenyl 4-diphosphate. 2-C-Methyl-D-erythritol 2,4-cyclodiphosphate + 2 Reduced ferredoxin <=> 1-Hydroxy-2-methyl-2-butenyl 4-diphosphate + H2O + 2 Oxidized ferredoxin (R08689, EC 1.17.7.1). Catalysed by (E)-4-hydroxy-3-methylbut-2-enyl-diphosphate synthase: ispG (RCF98_04965). Alternatively: 1-Hydroxy-2-methyl-2-butenyl 4-diphosphate + H2O + Oxidized flavodoxin <=> 2-C-Methyl-D-erythritol 2,4-cyclodiphosphate + Reduced flavodoxin (R10859, EC 1.17.7.3). Catalysed by (E)-4-hydroxy-3-methylbut-2-enyl-diphosphate synthase: ispG.
7. 1-Hydroxy-2-methyl-2-butenyl 4-diphosphate => Isopentenyl diphosphate. 1-Hydroxy-2-methyl-2-butenyl 4-diphosphate + 2 Reduced ferredoxin + 2 H+ <=> Isopentenyl diphosphate + 2 Oxidized ferredoxin + H2O (R05884, EC 1.17.7.4). Catalysed by 4-hydroxy-3-methylbut-2-en-1-yl diphosphate reductase: ispH (RCF98_08960).
8. Isopentenyl diphosphate <=> Dimethylallyl diphosphate (R01123, EC 5.3.3.2). Catalysed by isopentenyl-diphosphate Delta-isomerase: idi (RCF98_06380).

C10-C20 isoprenoid biosynthesis, bacteria (module M00364, complete in this genome)
1. Dimethylallyl diphosphate + Isopentenyl diphosphate => Geranyl diphosphate. Dimethylallyl diphosphate + Isopentenyl diphosphate <=> Diphosphate + Geranyl diphosphate (R01658, EC 2.5.1.1). Catalysed by geranylgeranyl diphosphate synthase, type II: ispA (RCF98_12515).
2. Geranyl diphosphate + Isopentenyl diphosphate => trans,trans-Farnesyl diphosphate. Geranyl diphosphate + Isopentenyl diphosphate <=> Diphosphate + trans,trans-Farnesyl diphosphate (R02003, EC 2.5.1.10). Catalysed by geranylgeranyl diphosphate synthase, type II: ispA.
3. trans,trans-Farnesyl diphosphate + Isopentenyl diphosphate => Geranylgeranyl diphosphate. trans,trans-Farnesyl diphosphate + Isopentenyl diphosphate <=> Diphosphate + Geranylgeranyl diphosphate (R02061, EC 2.5.1.29). Catalysed by geranylgeranyl diphosphate synthase, type II: ispA.

Further reactions
* Acetyl-CoA <=> Acetoacetyl-CoA. 2 Acetyl-CoA <=> CoA + Acetoacetyl-CoA (R00238, EC 2.3.1.9). Catalysed by acetyl-CoA C-acetyltransferase: RCF98_04630, bktB (RCF98_05385).
* trans-Anhydromevalonate 5-phosphate => Isopentenyl phosphate. trans-Anhydromevalonate 5-phosphate <=> Isopentenyl phosphate + CO2 (R12895, EC 4.1.1.126). Catalysed by flavin prenyltransferase: RCF98_13060.
* 1-Hydroxy-2-methyl-2-butenyl 4-diphosphate => Dimethylallyl diphosphate. Dimethylallyl diphosphate + 2 Oxidized ferredoxin + H2O <=> 1-Hydroxy-2-methyl-2-butenyl 4-diphosphate + 2 Reduced ferredoxin + 2 H+ (R08210, EC 1.17.7.4). Catalysed by 4-hydroxy-3-methylbut-2-en-1-yl diphosphate reductase: ispH.
* trans,trans-Farnesyl diphosphate => di-trans,poly-cis-Undecaprenyl diphosphate. trans,trans-Farnesyl diphosphate + 8 Isopentenyl diphosphate <=> di-trans,poly-cis-Undecaprenyl diphosphate + 8 Diphosphate (R06447, EC 2.5.1.31). Catalysed by undecaprenyl diphosphate synthase: uppS (RCF98_14025).
* trans,trans-Farnesyl diphosphate => all-trans-Octaprenyl diphosphate. trans,trans-Farnesyl diphosphate + 5 Isopentenyl diphosphate <=> all-trans-Octaprenyl diphosphate + 5 Diphosphate (R09248, EC 2.5.1.90). Catalysed by octaprenyl-diphosphate synthase: ispB (RCF98_10340).
* S-Farnesyl protein => Protein C-terminal S-farnesyl-L-cysteine. S-Farnesyl protein + H2O <=> Protein C-terminal S-farnesyl-L-cysteine + Peptide (R09845, EC 3.4.24.84). Catalysed by STE24 endopeptidase: RCF98_11570.

Modules complete in this genome
* C10-C20 isoprenoid biosynthesis, bacteria (M00364)
* C5 isoprenoid biosynthesis, non-mevalonate pathway (M00096)
